# Vibrio alginolyticus SNU_SP1

Carbohydrate-active enzymes of this genome, by CAZy family (locus or protein name [GenBank protein]).
Taxonomy ID: 663
Lineage: cellular organisms; Bacteria; Pseudomonadati; Pseudomonadota; Gammaproteobacteria; Vibrionales; Vibrionaceae; Vibrio; Vibrio harveyi group
Glycoside Hydrolases (GH) in 44 proteins; GlycosylTransferases (GT) in 34 proteins; Polysaccharide Lyases (PL) in 6 proteins; Carbohydrate Esterases (CE) in 3 proteins; Auxiliary Activitys (AA) in 2 proteins; Carbohydrate-Binding Modules (CBM) in 22 proteins

GH1 (1): EEA47_20985 [WAG28804.1]
GH2 (1): EEA47_20145 [WAG28646.1]
GH3 (1): EEA47_12420 [WAG27098.1]
GH4 (2): EEA47_07155 [WAG26177.1]; EEA47_18960 [WAG28427.1]
GH8 (1): EEA47_13935 [WAG27357.1]
GH9 (1): EEA47_06250 [WAG26035.1]
GH13 (7): EEA47_23790 [WAG29327.1]; EEA47_16760 (AmyS) [WAG28026.1]; EEA47_22555 [WAG29560.1]; EEA47_22340 [WAG29051.1]; EEA47_22425 [WAG29068.1]; EEA47_09535 [WAG26566.1]; EEA47_13340 (TreC) [WAG27265.1]
GH13+CBM26+CBM26 (1): EEA47_08935 [WAG26468.1]
GH18+CBM5 (1): EEA47_21540 [WAG28900.1]
GH19+CBM5 (1): EEA47_12930 [WAG27188.1]
GH20 (3): EEA47_06260 [WAG26037.1]; EEA47_23965 [WAG29360.1]; EEA47_13670 [WAG27308.1]
GH23 (5): EEA47_20590 [WAG28728.1]; EEA47_12475 [WAG27109.1]; EEA47_13110 (MltF) [WAG27220.1]; EEA47_07020 (MltC) [WAG26171.1]; EEA47_12450 [WAG27104.1]
GH23+CBM50+CBM50+CBM50 (1): EEA47_05340 [WAG25862.1]
GH32 (1): EEA47_19870 [WAG28598.1]
GH36 (1): EEA47_15620 [WAG27671.1]
GH73 (1): EEA47_13805 (FlgJ) [WAG27333.1]
GH77 (1): EEA47_22410 [WAG29065.1]
GH94 (1): EEA47_06265 [WAG26038.1]
GH102 (1): EEA47_05750 [WAG25939.1]
GH103 (1): EEA47_14295 [WAG27426.1]
GHnc (5): EEA47_01390 [WAG25161.1]; EEA47_06505 [WAG26085.1]; EEA47_14425 [WAG27451.1]; EEA47_04150 (MltG) [WAG25642.1]; EEA47_13385 [WAG27274.1]
GT1 (1): EEA47_11550 [WAG26934.1]
GT2 (6): EEA47_10730 [WAG26780.1]; EEA47_10735 [WAG27862.1]; EEA47_13925 [WAG27355.1]; EEA47_01070 [WAG25107.1]; EEA47_14370 [WAG27440.1]; EEA47_03845 [WAG25583.1]
GT4 (7): EEA47_01075 [WAG27763.1]; EEA47_23465 [WAG29267.1]; EEA47_10960 [WAG26823.1]; EEA47_01110 [WAG25113.1]; EEA47_01100 [WAG25111.1]; EEA47_01105 [WAG25112.1]; EEA47_23450 [WAG29264.1]
GT5 (1): EEA47_15020 (GlgA) [WAG27557.1]
GT9 (2): EEA47_10790 (WaaF) [WAG26791.1]; EEA47_10740 [WAG26781.1]
GT19 (1): EEA47_05385 [WAG25871.1]
GT25 (1): EEA47_10715 [WAG27861.1]
GT26 (1): EEA47_10905 [WAG26813.1]
GT28 (1): EEA47_11990 (MurG) [WAG27016.1]
GT30 (1): EEA47_10785 [WAG26790.1]
GT35 (1): EEA47_22405 [WAG29064.1]
GT51 (3): EEA47_22420 [WAG29067.1]; EEA47_07780 [WAG26284.1]; EEA47_06315 (MrcB) [WAG26048.1]
GT97 (1): EEA47_10895 [WAG26811.1]
GT100 (1): EEA47_10780 [WAG26789.1]
GT119 (3): EEA47_11985 (FtsW) [WAG27015.1]; EEA47_13390 (RodA) [WAG27275.1]; EEA47_21720 (RodA) [WAG28936.1]
GT121 (1): EEA47_01090 [WAG27764.1]
GTnc (2): EEA47_01085 [WAG25109.1]; EEA47_10935 [WAG26818.1]
PL7 (1): EEA47_16320 [WAG27945.1]
PL7+PL7 (1): EEA47_16340 [WAG27949.1]
PL17 (2): EEA47_16345 [WAG27950.1]; EEA47_16350 [WAG27951.1]
PLnc (1): EEA47_10955 [WAG26822.1]
CE4+CBM12+CBM12 (1): EEA47_07175 [WAG26180.1]
CE9 (1): EEA47_14055 [WAG27380.1]
CE11 (1): EEA47_12015 [WAG27021.1]
AA10+CBM5 (1): EEA47_21435 [WAG28881.1]
AA10+CBM73 (1): EEA47_22520 (GbpA) [WAG29087.1]
CBM5 (1): EEA47_01880 [WAG25250.1]
CBM5+CBM73+GH18 (1): EEA47_05590 [WAG25908.1]
CBM5+GH18+CBM5 (1): EEA47_17925 [WAG28235.1]
CBM32+PL7 (1): EEA47_16335 [WAG27948.1]
CBM34+GH13 (1): EEA47_04300 [WAG25670.1]
CBM41+CBM48+GH13 (1): EEA47_22350 (PulA) [WAG29053.1]
CBM48+GH13 (2): EEA47_22320 (GlgX) [WAG29047.1]; EEA47_22415 (GlgB) [WAG29066.1]
CBM50 (3): EEA47_06640 [WAG26102.1]; EEA47_09830 [WAG26623.1]; EEA47_24715 [WAG29500.1]
CBM50+CBM50+CBM50 (1): EEA47_08100 [WAG26347.1]
CBM69 (1): EEA47_22335 [WAG29050.1]